One subsystem of EMBL GEMs Rhizobium arenae MIM27, a genome-scale metabolic model of Rhizobium arenae MIM27: 4 reactions and 3 genes.
The model file names no subsystems; reactions are grouped by the subsystem or pathway that their identifiers have in BiGG, VMH, KEGG or MetaCyc, so a group may be only a fragment of its pathway.

reaction | equation | compartment | EC | gene rule | PMID
Adenylate kinase (d form) | DAMP + DATP <-> 2 DADP | cytosol | - | WP_075288745.1 | -
Adenylate kinase | CMP + CTP <-> 2 CDP | cytosol | - | WP_075288745.1 | -
Adenylate kinase | CTP + DCMP <-> CDP + DCDP | cytosol | - | WP_075288745.1 | -
Sulfate adenylyltransferase | ATP + H+ + Sulfate -> Adenosine 5'-phosphosulfate + Diphosphate | cytosol | 2.7.7.4 | WP_075290101.1 and WP_075290102.1 | -

Genes: WP_075288745.1, WP_075290101.1, WP_075290102.1

Subsystem: Nucleotides